EMBL GEMs Paenibacillus taiwanensis DSM 18679: Valine, leucine, and isoleucine metabolism
Organism: Paenibacillus taiwanensis DSM 18679
18 reactions and 15 genes.
The model file names no subsystems; reactions are grouped by the subsystem or pathway that their identifiers have in BiGG, VMH, KEGG or MetaCyc, so a group may be only a fragment of its pathway.

reaction | equation | compartment | EC | gene rule | PMID
3HBCOAHL: 3-hydroxyisobutyryl-CoA hydrolase | H2O + (S)-3-Hydroxyisobutyryl-CoA => CoA + H+ + 3-Hydroxy-2-methylpropanoate | cytosol | 3.1.2.4 | - | -
ACOADH2: Acyl CoA dehydrogenase  isobutyryl CoA | O2 + 2 Isobutyryl-CoA => 2 H2O + 2 2-Methylprop-2-enoyl-CoA | cytosol | 1.3.99.2 | WP_028545241.1 or WP_084159179.1 | -
DHAD1: Dihydroxy-acid dehydratase (2,3-dihydroxy-3-methylbutanoate) | (R)-2,3-Dihydroxy-3-methylbutanoate => 3-Methyl-2-oxobutanoate + H2O | cytosol | 4.2.1.9 | WP_028544823.1 | -
IPPS: 2-isopropylmalate synthase | 3-Methyl-2-oxobutanoate + Acetyl-CoA + H2O => 3-Carboxy-3-hydroxy-4-methylpentanoate + CoA + H+ | cytosol | 2.3.3.13 | WP_028546015.1 or WP_028546263.1 or WP_028546349.1 | -
IPPMIb: 2-isopropylmalate hydratase | 2-Isopropylmaleate + H2O <=> 3-Carboxy-3-hydroxy-4-methylpentanoate | cytosol | 4.2.1.33 | WP_028546727.1 and WP_028546728.1 | -
VALTA: Valine transaminase | 2-Oxoglutarate + L-Valine <=> 3-Methyl-2-oxobutanoate + L-Glutamate | cytosol | 2.6.1.6 | WP_028543596.1 | -
VPAMTr: Valine-pyruvate aminotransferase | 3-Methyl-2-oxobutanoate + L-Alanine => Pyruvate + L-Valine | cytosol | 2.6.1.66 | WP_036697539.1 | -
ACHBS: 2-aceto-2-hydroxybutanoate synthase | 2-Oxobutanoate + H+ + Pyruvate => (S)-2-Aceto-2-hydroxybutanoate + CO2 | cytosol | 2.2.1.6 | WP_028546012.1 and WP_028546013.1 | -
KARA2: Ketol-acid reductoisomerase (2-Acetolactate) | (S)-2-Aceto-2-hydroxybutanoate + H+ + NADPH <=> (R)-2,3-Dihydroxy-3-methylpentanoate + NADP+ | cytosol | 1.1.1.86 | WP_028546014.1 | -
DHAD2: Dihydroxy-acid dehydratase (2,3-dihydroxy-3-methylpentanoate) | (R)-2,3-Dihydroxy-3-methylpentanoate => (S)-3-Methyl-2-oxopentanoate + H2O | cytosol | 4.2.1.9 | WP_028544823.1 | -
ILETA: Isoleucine transaminase | 2-Oxoglutarate + L-Isoleucine <=> (S)-3-Methyl-2-oxopentanoate + L-Glutamate | cytosol | 2.6.1.42 | WP_028543596.1 | -
LEUTA: Leucine transaminase | 2-Oxoglutarate + L-Leucine <=> 4-Methyl-2-oxopentanoate + L-Glutamate | cytosol | 2.6.1.67 | WP_028543596.1 | -
ACLS: Acetolactate synthase | H+ + 2 Pyruvate => (S)-2-Acetolactate + CO2 | cytosol | 2.2.1.6 | WP_028546012.1 and WP_028546013.1 | -
KARA1: Ketol-acid reductoisomerase (2,3-dihydroxy-3-methylbutanoate) | (R)-2,3-Dihydroxy-3-methylbutanoate + NADP+ <=> (S)-2-Acetolactate + H+ + NADPH | cytosol | 1.1.1.86 | WP_028546014.1 | -
IPMD: 3-isopropylmalate dehydrogenase | 3-Carboxy-2-hydroxy-4-methylpentanoate + NAD+ => 3-Carboxy-4-methyl-2-oxopentanoate + H+ + NADH | cytosol | 1.1.1.85 | WP_028546016.1 | -
OMCDC: 2-Oxo-4-methyl-3-carboxypentanoate decarboxylation | 3-Carboxy-4-methyl-2-oxopentanoate + H+ => 4-Methyl-2-oxopentanoate + CO2 | cytosol | 1.1.1.85 | none (spontaneous) | -
IPPMIa: 3-isopropylmalate dehydratase | 3-Carboxy-2-hydroxy-4-methylpentanoate <=> 2-Isopropylmaleate + H2O | cytosol | 4.2.1.33 | WP_028546727.1 and WP_028546728.1 | -
THRD_L: L-threonine deaminase | L-Threonine => 2-Oxobutanoate + Ammonium | cytosol | 4.3.1.19 | WP_028543857.1 | -